A KEGG organism pathway
Organism: Rhodoluna lacicola (Prokaryotes > Bacteria > Actinomycetota > Rhodoluna)
Genes are placed on KEGG's reference pathway by orthology. The organism may not use every step.

Reaction sequence 1:
(1) Pyruvate + Thiamin diphosphate => 2-(alpha-Hydroxyethyl)thiamine diphosphate. Pyruvate + Thiamin diphosphate <=> 2-(alpha-Hydroxyethyl)thiamine diphosphate + CO2 (R00014, EC 1.2.4.1). Catalysed by pyruvate dehydrogenase E1 component: Rhola_00006530.
(2) 2-(alpha-Hydroxyethyl)thiamine diphosphate + Enzyme N6-(lipoyl)lysine <=> [Dihydrolipoyllysine-residue acetyltransferase] S-acetyldihydrolipoyllysine + Thiamin diphosphate (R03270, EC 1.2.4.1). Catalysed by pyruvate dehydrogenase E1 component: Rhola_00006530.
(3) [Dihydrolipoyllysine-residue acetyltransferase] S-acetyldihydrolipoyllysine <=> Acetyl-CoA + Enzyme N6-(dihydrolipoyl)lysine. Acetyl-CoA + Enzyme N6-(dihydrolipoyl)lysine <=> CoA + [Dihydrolipoyllysine-residue acetyltransferase] S-acetyldihydrolipoyllysine (R02569, EC 2.3.1.12). Catalysed by pyruvate dehydrogenase E2 component (dihydrolipoyllysine-residue acetyltransferase): Rhola_00006750.
  Alternative to steps 1-3: Pyruvate => Acetyl-CoA. Pyruvate + CoA + NAD+ <=> Acetyl-CoA + CO2 + NADH + H+ (R00209, EC 1.2.1.104). Catalysed by pyruvate dehydrogenase E1 component: Rhola_00006530; dihydrolipoyl dehydrogenase: Rhola_00006760; pyruvate dehydrogenase E2 component (dihydrolipoyllysine-residue acetyltransferase): Rhola_00006750.
(4) Enzyme N6-(dihydrolipoyl)lysine <=> Enzyme N6-(lipoyl)lysine. Enzyme N6-(dihydrolipoyl)lysine + NAD+ <=> Enzyme N6-(lipoyl)lysine + NADH + H+ (R07618, EC 1.8.1.4). Catalysed by dihydrolipoyl dehydrogenase: Rhola_00006760.

Further reactions:
  Phosphoenolpyruvate => Pyruvate. ATP + Pyruvate <=> ADP + Phosphoenolpyruvate (R00200, EC 2.7.1.40). Catalysed by pyruvate kinase: Rhola_00007640.
  Acetate <=> Acetyl adenylate. ATP + Acetate <=> Diphosphate + Acetyl adenylate (R00316, EC 6.2.1.1). Catalysed by acetyl-CoA synthetase: Rhola_00003200.
  Acetyl adenylate <=> Acetyl-CoA. Acetyl adenylate + CoA <=> AMP + Acetyl-CoA (R00236, EC 6.2.1.1). Catalysed by acetyl-CoA synthetase: Rhola_00003200.
  Pyruvate => Oxaloacetate. ATP + Pyruvate + HCO3- <=> ADP + Orthophosphate + Oxaloacetate (R00344, EC 6.4.1.1). Catalysed by pyruvate carboxylase: Rhola_00008800.
  Acetyl-CoA => Malonyl-CoA. ATP + Acetyl-CoA + HCO3- <=> ADP + Orthophosphate + Malonyl-CoA (R00742, EC 6.4.1.2). Catalysed by acetyl-CoA/propionyl-CoA/long-chain acyl-CoA carboxylase, biotin carboxylase, biotin carboxyl carrier protein: Rhola_00011390.
  Acetyl-CoA => alpha-Isopropylmalate. alpha-Isopropylmalate + CoA <=> Acetyl-CoA + 3-Methyl-2-oxobutanoic acid + H2O (R01213, EC 2.3.3.13). Catalysed by 2-isopropylmalate synthase: Rhola_00006240.
  Phosphoenolpyruvate => Pyruvate. Nucleoside triphosphate + Pyruvate <=> NDP + Phosphoenolpyruvate (R02320, EC 2.7.1.40). Catalysed by pyruvate kinase: Rhola_00007640.
  Oxaloacetate <=> Phosphoenolpyruvate. GTP + Oxaloacetate <=> GDP + Phosphoenolpyruvate + CO2 (R00431, EC 4.1.1.32). Catalysed by phosphoenolpyruvate carboxykinase (GTP): Rhola_00001340.
  Oxaloacetate <=> Phosphoenolpyruvate. ITP + Oxaloacetate <=> IDP + Phosphoenolpyruvate + CO2 (R00726, EC 4.1.1.32). Catalysed by phosphoenolpyruvate carboxykinase (GTP): Rhola_00001340.
  (S)-Malate <=> Fumarate. (S)-Malate <=> Fumarate + H2O (R01082, EC 4.2.1.2). Catalysed by fumarate hydratase, class II: Rhola_00009900.
  (S)-Malate <=> Oxaloacetate. (S)-Malate + FAD <=> Oxaloacetate + FADH2 (R01257, EC 1.1.5.4). Catalysed by malate dehydrogenase (quinone): Rhola_00007070.
  (S)-Lactate <=> Pyruvate. (S)-Lactate + NAD+ <=> Pyruvate + NADH + H+ (R00703, EC 1.1.1.27). Catalysed by L-lactate dehydrogenase: Rhola_00012940.
  Ethanol <=> Acetaldehyde. Ethanol + NADP+ <=> Acetaldehyde + NADPH + H+ (R00746, EC 1.1.1.2). Catalysed by alcohol dehydrogenase (NADP+): Rhola_00001530.

The pathway described above: Pyruvate metabolism - Rhodoluna lacicola
KEGG pathway rla00620
Class: Metabolism > Carbohydrate metabolism

Modules complete in this genome:
  Pyruvate oxidation, pyruvate => acetyl-CoA (M00307)
